Tetrahydrofolate interconversion in Phyllobacterium sophorae

Class: One-carbon metabolism. Proteins placed by automatic annotation (unreviewed entries).

Member: glycine hydroxymethyltransferase (EC 2.1.2.1); D-alanine 2-hydroxymethyltransferase (EC 2.1.2.7). Genes: glyA (CU103_15330, A0A2P7BB82)
  (6R)-5,10-methylene-5,6,7,8-tetrahydrofolate + glycine + H2O = (6S)-5,6,7,8-tetrahydrofolate + L-serine [RHEA:15481]
  (6R)-5,10-methylene-5,6,7,8-tetrahydrofolate + D-alanine + H2O = 2-methylserine + (6S)-5,6,7,8-tetrahydrofolate [RHEA:10064]
Member: methylenetetrahydrofolate reductase (NADH) (EC 1.5.1.54); methylenetetrahydrofolate reductase [NAD(P)H] (EC 1.5.1.20). Genes: metF (CU103_04245, A0A2P7BH72), CU103_04985 (A0A2P7BHM6)
  (6S)-5-methyl-5,6,7,8-tetrahydrofolate + NAD(+) = (6R)-5,10-methylene-5,6,7,8-tetrahydrofolate + NADH + H(+) [RHEA:19821]
Member: formate--tetrahydrofolate ligase (EC 6.3.4.3). Genes: fhs (CU103_11400, A0A2P7BDG0)
  (6S)-5,6,7,8-tetrahydrofolate + formate + ATP = (6R)-10-formyltetrahydrofolate + ADP + phosphate [RHEA:20221]
Member: methenyltetrahydrofolate cyclohydrolase (EC 3.5.4.9); methylenetetrahydrofolate dehydrogenase (NADP(+)) (EC 1.5.1.5). Genes: folD (CU103_19945, A0A2P7B6Q0), folD (CU103_13325, A0A2P7BC16)
  (6R)-5,10-methenyltetrahydrofolate + H2O = (6R)-10-formyltetrahydrofolate + H(+) [RHEA:23700]
  (6R)-5,10-methylene-5,6,7,8-tetrahydrofolate + NADP(+) = (6R)-5,10-methenyltetrahydrofolate + NADPH [RHEA:22812]
